Organism: Agarilytica rhodophyticola 017, genome GCF_002157225.2 (Gammaproteobacteria); 11 of 18 orthologous groups of one pathway present.

- Glk, Glucokinase (COG0837; EC 2.7.1.2): BVC89_RS20890 (WP_086933059.1, 319 aa)
  D-glucose + ATP = D-glucose 6-phosphate + ADP + H(+)
- Pgi, Glucose-6-phosphate isomerase (COG0166; EC 5.3.1.9): BVC89_RS21175 (WP_086933116.1, 547 aa)
  alpha-D-glucose 6-phosphate = beta-D-fructose 6-phosphate
- PfkA, 6-phosphofructokinase, ATP- or PPi-dependent (COG0205; EC 2.7.1.11;EC 2.7.1.90): BVC89_RS15930 (WP_086932148.1, 353 aa)
  beta-D-fructose 6-phosphate + ATP = beta-D-fructose 1,6-bisphosphate + ADP + H(+); beta-D-fructose 6-phosphate + diphosphate = beta-D-fructose 1,6-bisphosphate + phosphate + H(+)
- RbsK, 6-phosphofructokinase, ribokinase family (COG0524; EC 2.7.1.11): BVC89_RS09440 (WP_086930957.1, 333 aa), BVC89_RS13850 (WP_086931754.1, 313 aa), BVC89_RS17410 (WP_086932415.1, 294 aa), BVC89_RS18535 (WP_086932625.1, 309 aa), BVC89_RS22490 (WP_086933358.1, 310 aa)
  beta-D-fructose 6-phosphate + ATP = beta-D-fructose 1,6-bisphosphate + ADP + H(+)
- FbaB, Fructose bisphosphate aldolase, class IA (COG1830; EC 4.1.2.13): BVC89_RS14980 (WP_158657964.1, 290 aa), BVC89_RS22155 (WP_086933296.1, 349 aa)
  beta-D-fructose 1,6-bisphosphate = D-glyceraldehyde 3-phosphate + dihydroxyacetone phosphate
- TpiA, Triosephosphate isomerase (COG0149; EC 5.3.1.1): BVC89_RS08610 (WP_086930800.1, 246 aa)
  D-glyceraldehyde 3-phosphate = dihydroxyacetone phosphate
- GapA, Glyceraldehyde-3-phosphate dehydrogenase (COG0057; EC 1.2.1.12): BVC89_RS10210 (WP_086931097.1, 335 aa)
  D-glyceraldehyde 3-phosphate + phosphate + NAD(+) = (2R)-3-phospho-glyceroyl phosphate + NADH + H(+)
- Pgk, 3-phosphoglycerate kinase (COG0126; EC 2.7.2.3): BVC89_RS06555 (WP_086930418.1, 391 aa)
  (2R)-3-phosphoglycerate + ATP = (2R)-3-phospho-glyceroyl phosphate + ADP
- GpmI, Phosphoglycerate mutase, BPG-independent (COG0696; EC 5.4.2.12): BVC89_RS03265 (WP_086929831.1, 515 aa)
  (2R)-2-phosphoglycerate = (2R)-3-phosphoglycerate
- Eno, Enolase (COG0148; EC 4.2.1.11): BVC89_RS05120 (WP_086930157.1, 428 aa)
  (2R)-2-phosphoglycerate = phosphoenolpyruvate + H2O
- PykF, Pyruvate kinase (COG0469; EC 2.7.1.40): BVC89_RS09830 (WP_086931026.1, 481 aa)
  pyruvate + ATP = phosphoenolpyruvate + ADP + H(+)
Not found in this genome: Hxk (COG5026), OxdD (COG2140), Pfk2 (COG4809), Fba (COG0191), Fba1 (COG3588), GpmA (COG0588), ApgM (COG3635)

Pathway or system: Glycolysis.
